Organism: Eucalyptus grandis
Source: MapMan bin assignment (PLAZA 5.0)

Genes assigned to this bin (5):
LOC104420859, LOC104421914, LOC104433589, LOC104443432, LOC104454313

MapMan bin: Lipid metabolism > glycerolipid biosynthesis > phosphatidate > endoplasmic reticulum phosphatidate biosynthesis > glycerol-3-phosphate acyltransferase (GPAT4-8)
Identifier: 5.2.1.2.2
Parent bin: Lipid metabolism > glycerolipid biosynthesis > phosphatidate > endoplasmic reticulum phosphatidate biosynthesis
